Efferocytosis - Roseomonas mucosa
KEGG pathway rmuc04148
Organism: Roseomonas mucosa (Prokaryotes > Bacteria > Alphaproteobacteria > Roseomonas)
Genes are placed on KEGG's reference pathway by orthology. The organism may not use every step.
Only part of this genome's gene assignments is listed here.
Class: Cellular Processes > Transport and catabolism

## Genes
* petA (FOB66_16090): ubiquinol-cytochrome c reductase iron-sulfur subunit [K00411; EC 7.1.1.8]
* rocF (FOB66_20165): arginase [K01476; EC 3.5.3.1]
* FOB66_01970: amino acid decarboxylase [K01581; EC 4.1.1.17]
* FOB66_12975: type III PLP-dependent enzyme [K01581; EC 4.1.1.17]
